# Solute transport > carrier-mediated transport > APC superfamily > AAAP family

Organism: Lolium perenne
Source: MapMan bin assignment (PLAZA 5.0)

Solute transport > carrier-mediated transport > APC superfamily > AAAP family > amino acid transporter (AAP) (17):
- V3.Lp_chr7_0.1G2348
- V3.Lp_chr6_0G14772
- V3.Lp_chr3_0G21284
- V3.Lp_chr2_0G15630
- V3.Lp_chr2_0G2228
- V3.Lp_chr3_0G2746
- V3.Lp_chr5_0G6736
- V3.Lp_chr4_0G9598
- V3.Lp_chr6_0G14778
- V3.Lp_chr4_0G11432
- V3.Lp_chr2_0G23168
- V3.Lp_chr5_0G6824
- V3.Lp_chr7_0.1G9452
- V3.Lp_chr2_0G17316
- V3.Lp_chr1_0G12248
- V3.Lp_chr3_0G21204
- V3.Lp_chr3_0G21196

Solute transport > carrier-mediated transport > APC superfamily > AAAP family > amino acid transporter (LHT) (10):
- V3.Lp_chr1_0G5888
- V3.Lp_chr7_0.1G7610
- V3.Lp_chr1_0G18954
- V3.Lp_chr7_0.1G7612
- V3.Lp_chr5_0G5688
- V3.Lp_chr7_0.1G1654
- V3.Lp_chr2_0G19206
- V3.Lp_chr2_0G16088
- V3.Lp_chr7_0.1G7670
- V3.Lp_chr7_0.1G7614

Solute transport > carrier-mediated transport > APC superfamily > AAAP family > proline transporter (ProT) (5):
V3.Lp_chr2_0G13486, V3.Lp_chr2_0G13484, V3.Lp_chr3_0G22202, V3.Lp_chr4_0G13374, V3.Lp_chr3_0G22188

Solute transport > carrier-mediated transport > APC superfamily > AAAP family > amino acid transporter (ANT) (3):
V3.Lp_chr4_0G2716 V3.Lp_chr5_0G10744 V3.Lp_chr6_0G13284

Solute transport > carrier-mediated transport > APC superfamily > AAAP family > auxin transporter (AUX/LAX) (5):
V3.Lp_chr1_0G16008, V3.Lp_chr1_0G6582, V3.Lp_chr3_0G20956, V3.Lp_chr4_0G12060, V3.Lp_chr4_0G23490

Solute transport > carrier-mediated transport > APC superfamily > AAAP family > gamma-aminobutyric acid transporter (GAT) (6):
- V3.Lp_chr1_0G19486
- V3.Lp_chr3_0G13282
- V3.Lp_chr1_0G1180
- V3.Lp_chr1_0G19488
- V3.Lp_chr3_0G20970
- V3.Lp_chr7_0.1G1272

Solute transport > carrier-mediated transport > APC superfamily > AAAP family > solute transporter (AAAP) (19):
- V3.Lp_chr6_0G5832
- V3.Lp_chr2_0G21814
- V3.Lp_chr6_0G2042
- V3.Lp_chr6_0G14928
- V3.Lp_chr7_0.1G2344
- V3.Lp_chr5_0G3532
- V3.Lp_chr3_0G15900
- V3.Lp_chr6_0G9376
- V3.Lp_chr3_0G18006
- V3.Lp_chr7_0.1G2894
- V3.Lp_chr2_0G21828
- V3.Lp_chr7_0.1G7956
- V3.Lp_chr6_0G18094
- V3.Lp_chr2_0G1468
- V3.Lp_chr7_0.1G12062
- V3.Lp_chr2_0G14572
- V3.Lp_chr6_0G2044
- V3.Lp_chr6_0G1494
- V3.Lp_chr3_0G15912

Identifier: 24.2.3.4
Parent bin: Solute transport > carrier-mediated transport > APC superfamily
Child terms with annotated genes: Solute transport > carrier-mediated transport > APC superfamily > AAAP family > amino acid transporter (AAP) (17); Solute transport > carrier-mediated transport > APC superfamily > AAAP family > amino acid transporter (LHT) (10); Solute transport > carrier-mediated transport > APC superfamily > AAAP family > proline transporter (ProT) (5); Solute transport > carrier-mediated transport > APC superfamily > AAAP family > amino acid transporter (ANT) (3); Solute transport > carrier-mediated transport > APC superfamily > AAAP family > auxin transporter (AUX/LAX) (5); Solute transport > carrier-mediated transport > APC superfamily > AAAP family > gamma-aminobutyric acid transporter (GAT) (6); Solute transport > carrier-mediated transport > APC superfamily > AAAP family > solute transporter (AAAP) (19)
